5-phospho-alpha-D-ribose 1-diphosphate biosynthesis in Berryella intestinalis

Class: Metabolic intermediate biosynthesis. Proteins placed by automatic annotation (unreviewed entries).

Sub-pathway: 5-phospho-alpha-D-ribose 1-diphosphate from D-ribose 5-phosphate (route I)
Step 1 of 1: ribose-phosphate diphosphokinase (EC 2.7.6.1). Genes: prs (JI75_01780, A0A0A8B2N7)
  D-ribose 5-phosphate + ATP = 5-phospho-alpha-D-ribose 1-diphosphate + AMP + H(+) [RHEA:15609]
